# Vesicle trafficking > post-Golgi trafficking > vesicle tethering > RAB-GTPase activities > F-class RAB GTPase

Organism: Quercus lobata
Source: MapMan bin assignment (PLAZA 5.0)

Genes assigned to this bin (5):
QL05p023420, QL05p062976, LOC115976952, ARA6, QL10p054892

Identifier: 22.3.4.1.6
Parent bin: Vesicle trafficking > post-Golgi trafficking > vesicle tethering > RAB-GTPase activities
